A KEGG organism pathway
Organism: Vidua chalybeata (village indigobird) (Eukaryotes > Animals > Birds > Passeriformes)
Derived from the reference map by orthology, which does not show that the pathway is active here.
Only part of this genome's gene assignments is listed here.

## Genes
* CFTR (128788486): cystic fibrosis transmembrane conductance regulator [K05031; EC 5.6.1.6]
* ABCC8 (128789642): ATP-binding cassette subfamily C (CFTR/MRP) member 8 [K05032]
* ABCA1 (128802406): ATP-binding cassette, subfamily A (ABC1), member 1 [K05641]
* ABCA3 (128796199): ATP-binding cassette, subfamily A (ABC1), member 3 [K05643]
* ABCA4 (128792244): ATP-binding cassette, subfamily A (ABC1), member 4 [K05644]
* ABCB1 (128793112): ATP-binding cassette, subfamily B (MDR/TAP), member 1 [K05658; EC 7.6.2.2]
* ABCB6 (128790966): ATP-binding cassette, subfamily B (MDR/TAP), member 6 [K05661]
* ABCB7 (128795100): ATP-binding cassette, subfamily B (MDR/TAP), member 7 [K05662]
* ABCC1 (128795981): ATP-binding cassette, subfamily C (CFTR/MRP), member 1 [K05665; EC 7.6.2.3]
* ABCC3 (128797551): ATP-binding cassette, subfamily C (CFTR/MRP), member 3 [K05667]
* ABCC4 (128784563): ATP-binding cassette, subfamily C (CFTR/MRP), member 4 [K05673]
* ABCC10 (128785485): ATP-binding cassette, subfamily C (CFTR/MRP), member 10 [K05674]
* ABCD2 (128788419): ATP-binding cassette, subfamily D (ALD), member 2 [K05676; EC 7.6.2.4]
* ABCD3 (128792437): ATP-binding cassette, subfamily D (ALD), member 3 [K05677; EC 7.6.2.4]
* ABCD4 (128789004): ATP-binding cassette, subfamily D (ALD), member 4 [K05678; EC 7.6.2.8]
* ABCG1 (128783837): ATP-binding cassette, subfamily G (WHITE), member 1 [K05679]
* ABCG4 (128799255): ATP-binding cassette, subfamily G (WHITE), member 4 [K05680]

This pathway is ABC transporters - Vidua chalybeata (village indigobird).
KEGG pathway vcha02010
Class: Environmental Information Processing > Membrane transport
